Organism: Wenzhouxiangella limi. Proteins placed by automatic annotation (unreviewed entries).

Member: glycine hydroxymethyltransferase (EC 2.1.2.1). Genes: glyA (G3I74_11690, A0A845V1B0)
  (6R)-5,10-methylene-5,6,7,8-tetrahydrofolate + glycine + H2O = (6S)-5,6,7,8-tetrahydrofolate + L-serine [RHEA:15481]
Member: methylenetetrahydrofolate reductase (NADH) (EC 1.5.1.54); methylenetetrahydrofolate reductase [NAD(P)H] (EC 1.5.1.20). Genes: metF (G3I74_09500, A0A845UZS1)
  (6S)-5-methyl-5,6,7,8-tetrahydrofolate + NAD(+) = (6R)-5,10-methylene-5,6,7,8-tetrahydrofolate + NADH + H(+) [RHEA:19821]
Member: methenyltetrahydrofolate cyclohydrolase (EC 3.5.4.9); methylenetetrahydrofolate dehydrogenase (NADP(+)) (EC 1.5.1.5). Genes: folD (G3I74_03690, A0A845UW52)
  (6R)-5,10-methenyltetrahydrofolate + H2O = (6R)-10-formyltetrahydrofolate + H(+) [RHEA:23700]
  (6R)-5,10-methylene-5,6,7,8-tetrahydrofolate + NADP(+) = (6R)-5,10-methenyltetrahydrofolate + NADPH [RHEA:22812]

Pathway: tetrahydrofolate interconversion (one-carbon metabolism) in Wenzhouxiangella limi.
